# mas1
Organism: Xenopus tropicalis

Ligands in cell-cell communication lists:
agt: listed by ConnectomeDB2025; inferred from the human pair; PMID 12829792
npff: listed by ConnectomeDB2025; inferred from the human pair; PMID 25068582